D-tagatose 6-phosphate degradation in Staphylococcus simiae CCM 7213 = CCUG 51256

Class: Carbohydrate metabolism. Proteins placed by automatic annotation (unreviewed entries).

Sub-pathway: D-glyceraldehyde 3-phosphate and glycerone phosphate from D-tagatose 6-phosphate
Step 1 of 2: tagatose-6-phosphate kinase (EC 2.7.1.144). Genes: lacC (SS7213T_03675, G5JH06), rbsK (SS7213T_08612, G5JJR3), SS7213T_11160 (G5JL67)
  D-tagatofuranose 6-phosphate + ATP = D-tagatofuranose 1,6-bisphosphate + ADP + H(+) [RHEA:12420]
Step 2 of 2: tagatose-bisphosphate aldolase (EC 4.1.2.40). Genes: lacD (SS7213T_03670, G5JH05)
  D-tagatofuranose 1,6-bisphosphate = D-glyceraldehyde 3-phosphate + dihydroxyacetone phosphate [RHEA:22948]
